# Cell wall organisation > pectin > rhamnogalacturonan I > modification and degradation > rhamnogalacturonan-I galactose oxidase (RUBY)

Organism: Solanum tuberosum
Source: MapMan bin assignment (PLAZA 5.0)

Genes assigned to this bin (5):
LOC102601445, LOC102602111, LOC102601101, LOC102579174, LOC102601776

Identifier: 21.3.2.2.1
Parent bin: Cell wall organisation > pectin > rhamnogalacturonan I > modification and degradation
